A KEGG organism pathway
Organism: Marisediminicola antarctica (Prokaryotes > Bacteria > Actinomycetota > Marisediminicola)
Genes are placed on KEGG's reference pathway by orthology. The organism may not use every step.

## Reactions
3-[(3aS,4S,5R,7aS)-5-Hydroxy-7a-methyl-1-oxooctahydro-1H-inden-4-yl]-3-oxopropanoyl-CoA => Acetyl-CoA + (3aS,4S,5R,7aS)-5-Hydroxy-7a-methyl-1-oxooctahydro-1H-indene-4-carboxyl-CoA. 3-[(3aS,4S,5R,7aS)-5-Hydroxy-7a-methyl-1-oxooctahydro-1H-inden-4-yl]-3-oxopropanoyl-CoA + CoA <=> (3aS,4S,5R,7aS)-5-Hydroxy-7a-methyl-1-oxooctahydro-1H-indene-4-carboxyl-CoA + Acetyl-CoA (R13479, EC 2.3.1.16). Catalysed by acetyl-CoA acyltransferase: BHD05_05915, BHD05_10110.
9-Carboxy-6-methyl-3,7-dioxononanoyl-CoA => Acetyl-CoA + 7-Carboxy-4-methyl-5-oxoheptanoyl-CoA. 9-Carboxy-6-methyl-3,7-dioxononanoyl-CoA + CoA <=> 7-Carboxy-4-methyl-5-oxoheptanoyl-CoA + Acetyl-CoA (R13483, EC 2.3.1.16). Catalysed by acetyl-CoA acyltransferase: BHD05_05915, BHD05_10110.
3,24-Dioxocholest-4-en-26-oyl-CoA => Propanoyl-CoA + 3-Oxochol-4-en-24-oyl-CoA. 3,24-Dioxocholest-4-en-26-oyl-CoA + CoA <=> 3-Oxochol-4-en-24-oyl-CoA + Propanoyl-CoA (R13467, EC 2.3.1.16). Catalysed by acetyl-CoA acyltransferase: BHD05_05915, BHD05_10110.
3,22-Dioxochol-4-en-24-oyl-CoA => Acetyl-CoA + 3-Oxopregnene-20-carboxyl-CoA. 3,22-Dioxochol-4-en-24-oyl-CoA + CoA <=> 3-Oxopregnene-20-carboxyl-CoA + Acetyl-CoA (R13471, EC 2.3.1.16). Catalysed by acetyl-CoA acyltransferase: BHD05_05915, BHD05_10110.

Name of this pathway: Steroid degradation - Marisediminicola antarctica
KEGG pathway mant00984
Class: Metabolism > Xenobiotics biodegradation and metabolism
